L-tryptophan biosynthesis in Sphingomonas ginsenosidimutans

Class: Amino-acid biosynthesis. Proteins placed by automatic annotation (unreviewed entries).

Sub-pathway: L-tryptophan from chorismate
Step 1 of 5: anthranilate synthase (EC 4.1.3.27). Genes: trpE (COA17_04775, A0A2A4I1P9)
  chorismate + L-glutamine = anthranilate + pyruvate + L-glutamate + H(+) [RHEA:21732]
Step 2 of 5: anthranilate phosphoribosyltransferase (EC 2.4.2.18). Genes: trpD (COA17_04760, A0A2A4I1I8)
  N-(5-phospho-beta-D-ribosyl)anthranilate + diphosphate = 5-phospho-alpha-D-ribose 1-diphosphate + anthranilate [RHEA:11768]
Step 3 of 5: phosphoribosylanthranilate isomerase (EC 5.3.1.24). Genes: trpF (COA17_15015, A0A2A4HVJ0)
  N-(5-phospho-beta-D-ribosyl)anthranilate = 1-(2-carboxyphenylamino)-1-deoxy-D-ribulose 5-phosphate [RHEA:21540]
Step 4 of 5: indole-3-glycerol-phosphate synthase (EC 4.1.1.48). Genes: trpC (COA17_04755, A0A2A4I441)
  1-(2-carboxyphenylamino)-1-deoxy-D-ribulose 5-phosphate + H(+) = (1S,2R)-1-C-(indol-3-yl)glycerol 3-phosphate + CO2 + H2O [RHEA:23476]
Step 5 of 5: tryptophan synthase (EC 4.2.1.20). Genes: trpB (COA17_15010, A0A2A4HUJ3), trpA (COA17_15005, A0A2A4HVY5)
  (1S,2R)-1-C-(indol-3-yl)glycerol 3-phosphate + L-serine = D-glyceraldehyde 3-phosphate + L-tryptophan + H2O [RHEA:10532]
